Organism: Sphaerotilus natans subsp. natans DSM 6575. Proteins placed by automatic annotation (unreviewed entries).

Member: preQ1 synthase (EC 1.7.1.13). Genes: queF (X805_23390, A0A059KL50)
  7-aminomethyl-7-carbaguanine + 2 NADP(+) = 7-cyano-7-carbaguanine + 2 NADPH + 3 H(+) [RHEA:13409]
Member: tRNA-guanosine(34) preQ1 transglycosylase (EC 2.4.2.29). Genes: tgt (X805_09390, A0A059KQJ0)
  7-aminomethyl-7-carbaguanine + guanosine(34) in tRNA = 7-aminomethyl-7-carbaguanosine(34) in tRNA + guanine [RHEA:24104]
Member: S-adenosylmethionine:tRNA ribosyltransferase-isomerase (EC 2.4.99.17). Genes: queA (X805_28330, A0A059KJD9)
  7-aminomethyl-7-carbaguanosine(34) in tRNA + S-adenosyl-L-methionine = epoxyqueuosine(34) in tRNA + adenine + L-methionine + 2 H(+) [RHEA:32155]
Member: epoxyqueuosine reductase (EC 1.17.99.6). Genes: queG (X805_29400, A0A059KK56)
  epoxyqueuosine(34) in tRNA + AH2 = queuosine(34) in tRNA + A + H2O [RHEA:32159]

Pathway: tRNA-queuosine biosynthesis (trna modification) in Sphaerotilus natans subsp. natans DSM 6575.
